GMP biosynthesis in Leptospira perdikensis

Class: Purine metabolism. Proteins placed by automatic annotation (unreviewed entries).

Other members. Genes: EHQ49_14735 (A0A4R9JEA1)
